Menaquinone biosynthesis in Thermodesulforhabdus norvegica

Class: Quinol/quinone metabolism. Proteins placed by automatic annotation (unreviewed entries).

Sub-pathway: menaquinol from 1,4-dihydroxy-2-naphthoate
Step 2 of 2: demethylmenaquinone methyltransferase (EC 2.1.1.163). Genes: menG (SAMN05660836_00621, A0A1I4RHG0)
  a 2-demethylmenaquinol + S-adenosyl-L-methionine = a menaquinol + S-adenosyl-L-homocysteine + H(+) [RHEA:42640]

Not placed at a step:
Member: aminodeoxyfutalosine synthase (EC 2.5.1.120). Genes: mqnE (SAMN05660836_01880, A0A1I4UME1)
  3-[(1-carboxyvinyl)-oxy]benzoate + S-adenosyl-L-methionine + H2O = 6-amino-6-deoxyfutalosine + hydrogencarbonate + L-methionine + H(+) [RHEA:33075]
Member: cyclic dehypoxanthinyl futalosine synthase (EC 1.21.98.1). Genes: mqnC (SAMN05660836_01879, A0A1I4UMJ2)
  dehypoxanthine futalosine + S-adenosyl-L-methionine = cyclic dehypoxanthinylfutalosinate + 5'-deoxyadenosine + L-methionine + H(+) [RHEA:33083]
Member: 5,8-dihydroxy-2-naphthoate synthase (EC 4.1.99.29). Genes: mqnD (SAMN05660836_01121, A0A1I4SRD0)
  cyclic dehypoxanthinylfutalosinate = 1,4-dihydroxy-6-naphthoate + dihydroxyacetone [RHEA:33087]
Member: chorismate dehydratase (EC 4.2.1.151). Genes: mqnA (SAMN05660836_01877, A0A1I4UMZ3)
  chorismate = 3-[(1-carboxyvinyl)-oxy]benzoate + H2O [RHEA:40051]
